Organism: Drosophila melanogaster
Source: FlyCyc (gene list; steps from MetaCyc) (computationally predicted pathway/genome database)

Steps:
1. L-serine + a tetrahydrofolate <=> glycine + a 5,10-methylenetetrahydrofolate + H2O (EC 2.1.2.1)

Genes (1): Shmt

The pathway described above is: glycine biosynthesis I

Identifier: GLYSYN-PWY
Pathway class: Glycine Biosynthesis
Part of: superpathway of L-serine and glycine biosynthesis I
Linked pathways: L-serine -> L-serine biosynthesis I
Expected taxonomic range: Bacteria; Eukaryota
References: PMID 9398220

Summary (from the reference record of this pathway):
General Background

Saccharomyces cerevisiae can biosynthesize glycine via three different pathways.

When the cells are grown with glucose as the carbon source, two alternative pathways operate. In one pathway L-threonine aldolase, encoded by GLY1, produces glycine from L-threonine (which is produced from the glycolytic intermediate oxaloacetate) (see glycine biosynthesis IV). In the other pathway glycine is formed from L-serine (a product of 3-phospho-D-glycerate, another glycolytic intermediate) via two serine hydroxymethyltransferases - a cytosolic enzyme (SHMT2) and a mitochondrial enzyme (SHMT1) (see glycine biosynthesis I). The two isoforms are reported to work in opposite directions, depending on the culture conditions [PMID 9398220].

When the cells are grown with a non-fermentable carbon source, such as ethanol and acetate, glycine is produced from glyoxylate, a product of the glyoxylate cycle, by the enzyme alanine--glyoxylate aminotransferase 1 (see glycine biosynthesis III).

About This Pathway

This single reaction pathway, catalyzed by serine hydroxymethyltransferase, is the major pathway for biosynthesis of glycine in Escherichia coli K-12, and the main source for one carbon units, which are stored in the form of 5,10-methylenetetrahydropteroyl mono-L-glutamate.

In Saccharomyces cerevisiae, mitochondrial and cytoplasmic serine hydroxymethyltransferase (SHMT) isozymes are encoded by distinct nuclear genes (SHM1 and SHM2). As in Escherichia coli, SHMT is the major provider of not only glycine, but also of one-carbon units [PMID 9398220].

When yeast was grown on L-serine as the primary one-carbon source, the cytoplasmic isozyme was the main provider of glycine and one-carbon groups for purine synthesis. When grown on glycine, the mitochondrial SHMT was the predominant isozyme catalyzing the synthesis of serine from glycine and one-carbon units. However, when both serine and glycine were present, the mitochondrial SHMT made a significant contribution of one-carbon units, but not glycine, for purine synthesis [PMID 9398220].
